Organism: Puccinia coronata f. sp. avenae. Proteins placed by automatic annotation (unreviewed entries).

Sub-pathway: UDP-alpha-D-xylose from UDP-alpha-D-glucuronate
Step 1 of 1: UDP-glucuronate decarboxylase (EC 4.1.1.35). Genes: PCANC_07275 (A0A2N5TDD9)
  UDP-alpha-D-glucuronate + H(+) = UDP-alpha-D-xylose + CO2 [RHEA:23916]

Pathway: UDP-alpha-D-xylose biosynthesis (nucleotide-sugar biosynthesis) in Puccinia coronata f. sp. avenae.
